Cell cycle organisation > germline development
Dioscorea dumetorum, MapMan bin assignment (PLAZA 5.0)

Identifier: 13.7
Parent bin: Cell cycle organisation
Child terms with annotated genes: Cell cycle organisation > germline development > male germ cell division (6); Cell cycle organisation > germline development > gamete fusion (8); Cell cycle organisation > germline development > central cell fertilization (1); Cell cycle organisation > germline development > embryogenesis (11)

Cell cycle organisation > germline development > male germ cell division (6):
- DDU543G0025
- DDU689G0459
- DDU643G0122
- DDU389G0088
- DDU565G0024
- DDU357G0007

Cell cycle organisation > germline development > gamete fusion (8):
- DDU002G0094
- DDU274G0408
- DDU500G0163
- DDU526G0060
- DDU736G0013
- DDU736G0017
- DDU879G0045
- DDU889G0033

Cell cycle organisation > germline development > central cell fertilization (1):
DDU739G0619

Cell cycle organisation > germline development > embryogenesis (11):
DDU049G0030 DDU183G0003 DDU274G0028 DDU354G0003 DDU439G0001 DDU445G0125 DDU456G0022 DDU501G0083 DDU595G0003 DDU613G0631 DDU693G0138
